Organism: Blautia liquoris. Proteins placed by automatic annotation (unreviewed entries).

Member: tRNA uracil 4-sulfurtransferase (EC 2.8.1.4). Genes: thiI (INP51_02235, A0A7M2RHK5)
  [ThiI sulfur-carrier protein]-S-sulfanyl-L-cysteine + a uridine in tRNA + 2 reduced [2Fe-2S]-[ferredoxin] + ATP + H(+) = [ThiI sulfur-carrier protein]-L-cysteine + a 4-thiouridine in tRNA + 2 oxidized [2Fe-2S]-[ferredoxin] + AMP + diphosphate [RHEA:24176]
  [ThiS sulfur-carrier protein]-C-terminal Gly-Gly-AMP + S-sulfanyl-L-cysteinyl-[cysteine desulfurase] + AH2 = [ThiS sulfur-carrier protein]-C-terminal-Gly-aminoethanethioate + L-cysteinyl-[cysteine desulfurase] + A + AMP + 2 H(+) [RHEA:43340]

Pathway: thiamine diphosphate biosynthesis (cofactor biosynthesis) in Blautia liquoris.
